Biotin metabolism - Yersinia rohdei
KEGG pathway yro00780
Organism: Yersinia rohdei (Prokaryotes > Bacteria > Enterobacteria > Yersinia)
Genes are placed on KEGG's reference pathway by orthology. The organism may not use every step.
Class: Metabolism > Metabolism of cofactors and vitamins

Biotin biosynthesis, pimeloyl-ACP/CoA => biotin (module M00123, complete in this genome)
(1) Pimeloyl-[acyl-carrier protein] => 8-Amino-7-oxononanoate. Pimeloyl-[acyl-carrier protein] + L-Alanine <=> 8-Amino-7-oxononanoate + Acyl-carrier protein + CO2 (R10124, EC 2.3.1.47). Catalysed by 8-amino-7-oxononanoate synthase: bioF (CH64_3827).
(2) New starting compound: Pimeloyl-CoA => 8-Amino-7-oxononanoate. Pimeloyl-CoA + L-Alanine <=> 8-Amino-7-oxononanoate + CoA + CO2 (R03210, EC 2.3.1.47). Catalysed by 8-amino-7-oxononanoate synthase: bioF.
(3) 8-Amino-7-oxononanoate => 7,8-Diaminononanoate. S-Adenosyl-L-methionine + 8-Amino-7-oxononanoate <=> S-Adenosyl-4-methylthio-2-oxobutanoate + 7,8-Diaminononanoate (R03231, EC 2.6.1.62). Catalysed by adenosylmethionine---8-amino-7-oxononanoate aminotransferase: bioA (CH64_3825).
(4) 7,8-Diaminononanoate => Dethiobiotin. ATP + 7,8-Diaminononanoate + CO2 <=> ADP + Orthophosphate + Dethiobiotin (R03182, EC 6.3.3.3). Catalysed by dethiobiotin synthetase: bioD (CH64_3829), bioD (CH64_568).
(5) Dethiobiotin => Biotin. Dethiobiotin + Sulfur donor + 2 S-Adenosyl-L-methionine + 2 e- + 2 H+ <=> Biotin + 2 L-Methionine + 2 5'-Deoxyadenosine (R01078, EC 2.8.1.6). Catalysed by biotin synthase: bioB (CH64_3826).

Pimeloyl-ACP biosynthesis, BioC-BioH pathway, malonyl-ACP => pimeloyl-ACP (module M00572, partly present)
(1) Malonyl-[acyl-carrier protein] => Malonyl-[acp] methyl ester. S-Adenosyl-L-methionine + Malonyl-[acyl-carrier protein] <=> S-Adenosyl-L-homocysteine + Malonyl-[acp] methyl ester (R09543, EC 2.1.1.197). Catalysed by malonyl-CoA O-methyltransferase: bioC (CH64_3828).
(2) Malonyl-[acp] methyl ester => 3-Ketoglutaryl-[acp] methyl ester. Malonyl-[acp] methyl ester + Malonyl-[acyl-carrier protein] <=> 3-Ketoglutaryl-[acp] methyl ester + CO2 + Acyl-carrier protein (R10115, EC 2.3.1.179, 2.3.1.41). Catalysed by 3-oxoacyl-[acyl-carrier-protein] synthase I: fabB (CH64_1255), CH64_1622; 3-oxoacyl-[acyl-carrier-protein] synthase II: CH64_1619, CH64_3407, fabF (CH64_930), fabF (CH64_998).
(3) 3-Ketoglutaryl-[acp] methyl ester => 3-Hydroxyglutaryl-[acp] methyl ester. 3-Ketoglutaryl-[acp] methyl ester + NADPH + H+ <=> 3-Hydroxyglutaryl-[acp] methyl ester + NADP+ (R10116, EC 1.1.1.100). Catalysed by 3-oxoacyl-[acyl-carrier protein] reductase: CH64_1620, CH64_294, CH64_3410, fabG (CH64_932).
(4) 3-Hydroxyglutaryl-[acp] methyl ester => Enoylglutaryl-[acp] methyl ester. 3-Hydroxyglutaryl-[acp] methyl ester <=> Enoylglutaryl-[acp] methyl ester + H2O (R10117, EC 4.2.1.59). Catalysed by 3-hydroxyacyl-[acyl-carrier-protein] dehydratase: fabZ (CH64_1662).
(5) Enoylglutaryl-[acp] methyl ester => Glutaryl-[acp] methyl ester. Reaction R10118. No gene is listed for this step.
(6) Glutaryl-[acp] methyl ester => 3-Ketopimeloyl-[acp] methyl ester. Glutaryl-[acp] methyl ester + Malonyl-[acyl-carrier protein] <=> 3-Ketopimeloyl-[acp] methyl ester + CO2 + Acyl-carrier protein (R10119, EC 2.3.1.179, 2.3.1.41). Catalysed by 3-oxoacyl-[acyl-carrier-protein] synthase I: fabB, CH64_1622; 3-oxoacyl-[acyl-carrier-protein] synthase II: CH64_1619, CH64_3407, fabF.
(7) 3-Ketopimeloyl-[acp] methyl ester => 3-Hydroxypimeloyl-[acp] methyl ester. 3-Ketopimeloyl-[acp] methyl ester + NADPH + H+ <=> 3-Hydroxypimeloyl-[acp] methyl ester + NADP+ (R10120, EC 1.1.1.100). Catalysed by 3-oxoacyl-[acyl-carrier protein] reductase: CH64_1620, CH64_294, CH64_3410, fabG.
(8) 3-Hydroxypimeloyl-[acp] methyl ester => Enoylpimeloyl-[acp] methyl ester. 3-Hydroxypimeloyl-[acp] methyl ester <=> Enoylpimeloyl-[acp] methyl ester + H2O (R10121, EC 4.2.1.59). Catalysed by 3-hydroxyacyl-[acyl-carrier-protein] dehydratase: fabZ.
(9) Enoylpimeloyl-[acp] methyl ester => Pimeloyl-[acyl-carrier protein] methyl ester. Reaction R10122. No gene is listed for this step.
(10) Pimeloyl-[acyl-carrier protein] methyl ester => Pimeloyl-[acyl-carrier protein]. Pimeloyl-[acyl-carrier protein] methyl ester + H2O <=> Pimeloyl-[acyl-carrier protein] + Methanol (R09725, EC 3.1.1.85). Catalysed by pimeloyl-[acyl-carrier protein] methyl ester esterase: bioH (CH64_2412).

Further reactions
  8-Amino-7-(carboxyamino)nonanoate => Dethiobiotin. 8-Amino-7-(carboxyamino)nonanoate + ATP <=> Dethiobiotin + ADP + Orthophosphate (R12934, EC 6.3.3.3). Catalysed by dethiobiotin synthetase: bioD.
  Biotin => Biotinyl-5'-AMP. ATP + Biotin <=> Diphosphate + Biotinyl-5'-AMP (R01074, EC 6.3.4.15). Catalysed by BirA family transcriptional regulator, biotin operon repressor / biotin---[acetyl-CoA-carboxylase] ligase: CH64_2869.
  Biotinyl-5'-AMP => Holo-[carboxylase]. Biotinyl-5'-AMP + Apo-[carboxylase] <=> AMP + Holo-[carboxylase] (R05145, EC 6.3.4.15). Catalysed by BirA family transcriptional regulator, biotin operon repressor / biotin---[acetyl-CoA-carboxylase] ligase: CH64_2869.
  Biotin sulfoxide => Biotin. Biotin sulfoxide + NADPH + H+ <=> Biotin + NADP+ + H2O (R10127, EC 1.-.-.-). Catalysed by biotin/methionine sulfoxide reductase: CH64_1715.

Modules complete in this genome
  Biotin biosynthesis, pimeloyl-ACP/CoA => biotin (M00123)
